Organism: Chenopodium quinoa
Source: MapMan bin assignment (PLAZA 5.0)

Genes assigned to this bin (4):
AUR62026427, AUR62026431, AUR62041694, AUR62042350

MapMan bin: Protein biosynthesis > organelle machinery > mitochondrial ribosome > small ribosomal subunit proteome > component mtRPS7
Identifier: 17.7.1.2.6
Parent bin: Protein biosynthesis > organelle machinery > mitochondrial ribosome > small ribosomal subunit proteome
